Urate degradation in Tetracentron sinense

Class: Purine metabolism. Proteins placed by automatic annotation (unreviewed entries).

Sub-pathway: (S)-allantoin from urate
Step 1 of 3: factor independent urate hydroxylase (EC 1.7.3.3). Genes: HHK36_016895 (A0A835DF42)
  urate + O2 + H2O = 5-hydroxyisourate + H2O2 [RHEA:21368]
